Pathway: Human T-cell leukemia virus 1 infection - Pteropus vampyrus (large flying fox)
KEGG pathway pvp05166
Organism: Pteropus vampyrus (large flying fox) (Eukaryotes > Animals > Mammals > Chiroptera)
Projected from a reference pathway through KEGG orthologs, so not all of it need apply to this organism.
Class: Human Diseases > Infectious disease: viral

Human T-cell leukemia virus type 1 (HTLV-1) is a pathogenic retrovirus that is associated with adult T-cell leukemia/lymphoma (ATL). It is also strongly implicated in non-neoplastic chronic inflammatory diseases such as HTLV-1-associated myelopathy/tropical spastic paraparesis (HAM/TSP). Expression of Tax, a viral regulatory protein is critical to the pathogenesis. Tax is a transcriptional co-factor that interfere several signaling pathways related to anti-apoptosis or cell proliferation. The modulation of the signaling by Tax involve its binding to transcription factors like CREB/ATF, NF-kappa B, and SRF.

Interactions and regulation (reference wiring, genes placed by orthology):
* MYC induces expression of CCND2.
* ITGAL/ITGB2 binds ICAM1.
* ICAM1 activates HRAS/KRAS/NRAS.
* HRAS/KRAS/NRAS activates MAP2K1/MAP2K2.
* MAP2K1/MAP2K2 activates MAPK1/MAPK3.
* ICAM1 binds ITGAL/ITGB2.
* CALR indirectly activates Calcium cation.
* Calcium cation activates PPP3CB group (PPP3CB, PPP3CA, PPP3CC, PPP3R1, PPP3R2).
* PPP3CB group activates NFATC1 group (NFATC1, NFATC2, NFATC3, NFATC4) by dephosphorylation.
* NFATC1 group induces expression of IL2.
* CANX indirectly activates Calcium cation.
* IL2RB/IL2RG activates JAK1/JAK3.
* JAK1/JAK3 activates 105306335 [STAT5A]/105306336 [STAT5B] by phosphorylation.
* 105306335 [STAT5A]/105306336 [STAT5B] induces expression of IL2.
* B2M binds 105293481 [MHC1] group (105293481 [MHC1], 105305341 [MHC1], 105309601 [MHC1], 105309848 [MHC1], 105309864 [MHC1], 105310129 [MHC1], 105311725 [MHC1]).
* FDPS indirectly activates HRAS/KRAS/NRAS.
* CDKN2B/105311216 [CDKN2B] inhibits the complex of CDK4 + CCND2/CCND3/105307128 [CCND1].
* The complex of CDK4 + CCND2/CCND3/105307128 [CCND1] phosphorylates RB1.
* RB1 dissociates from E2F1/E2F2/E2F3.
* MAD1L1 activates the complex of BUB1B + 105299169 [MAD2] + BUB3.
* 105299169 [MAD2] inhibits CDC20.
* BUB1B inhibits JUN.
* JUN induces expression of 105309856 [MMP7].
* ANAPC1 group (ANAPC1, ANAPC2, CDC27, ANAPC4, ANAPC5, CDC16, ANAPC7, CDC23, ANAPC10, CDC26, ANAPC13, ANAPC15, ANAPC16, 105307874 [APC10], 105298947 [APC11]) inhibits PTTG1 and CCNB2 by ubiquitination.
* PTTG1 inhibits ESPL1.
* ATM/ATR activates CHEK1/CHEK2 by phosphorylation.
* CHEK1/CHEK2 activates TP53 by phosphorylation.
* TP53 induces expression of CDKN1A.
* CDKN1A inhibits the complex of CCNA1/CCNA2/CCNE2 + CDK2.
* The complex of CCNA1/CCNA2/CCNE2 + CDK2 phosphorylates RB1.
* TNF activates TNFRSF1A.
* TNFRSF1A indirectly activates MAP3K1 and MAP3K3.
* MAP3K3 activates the complex of IKBKB + IKBKG + CHUK by phosphorylation.
* The complex of IKBKB + IKBKG + CHUK phosphorylates NFKBIA.
* NFKBIA dissociates from NFKB1/RELA.
* NFKB1/RELA induces expression of IL2, IL2RA, IL15, IL15RA, IL6, CSF2, LTA, BCL2L1 and XIAP.
* MAP3K1 activates MAP2K4 by phosphorylation.
* MAP2K4 activates MAPK8/MAPK10/MAPK9 by phosphorylation.
* MAPK8/MAPK10/MAPK9 activates JUN by phosphorylation.
* IL1R1/IL1R2 indirectly activates MAP3K3.
* PIK3R2 group (PIK3R2, PIK3R1, PIK3CD, PIK3CA, PIK3CB, 105297140 [PIK3R1_2_3]) activates Phosphatidylinositol-3,4,5-trisphosphate.
* Phosphatidylinositol-3,4,5-trisphosphate activates AKT3/AKT1/105300159 [AKT].
* AKT3/AKT1/105300159 [AKT] indirectly activates JUN and the complex of IKBKB + IKBKG + CHUK.
* DLG1 activates PTEN.
* PTEN inhibits Phosphatidylinositol-3,4,5-trisphosphate.
* CD3D/CD3E/CD3G indirectly activates MAP3K3.
* LTBR indirectly activates MAP3K14.
* MAP3K14 activates CHUK by phosphorylation.
* CHUK activates RELB/NFKB2.
* RELB/NFKB2 induces expression of IL2, IL2RA, IL15, IL15RA, IL6, CSF2, LTA, BCL2L1 and XIAP.
* CD40 indirectly activates MAP3K14.
* TNFRSF13C indirectly activates MAP3K14.
* IKBKG activates CHUK.
* TGFB1/TGFB2/TGFB3 activates TGFBR1/TGFBR2.
* TGFBR1/TGFBR2 activates SMAD2/SMAD3 by phosphorylation.
* ADCY2 group (ADCY2, ADCY3, ADCY4, ADCY5, ADCY6, ADCY7, ADCY8, ADCY9, 105308299 [ADCY1]) activates 3',5'-Cyclic AMP.
* 3',5'-Cyclic AMP activates PRKACB/PRKACA.
* PRKACB/PRKACA activates CREB1 group (CREB1, CREB3L1, CREB3L2, CREB3L4, CREB3, CREB3L3, ATF2, ATF4, ATF6B, 105293217 [CREB5]) by phosphorylation.
* CREB1 group induces expression of 105307128 [CCND1].
* NFYB induces expression of 105300960 [MHC2] group (105300960 [MHC2], 105300961 [MHC2], 105300962 [MHC2], 105300964 [MHC2], 105300969 [MHC2], 105300971 [MHC2], 105300973 [MHC2], 105301004 [MHC2], 105301039 [MHC2], 105305274 [MHC2], 105305333 [MHC2], 105309227 [MHC2], 105310204 [MHC2], 105310338 [MHC2]).
* The complex of SRF + ELK4 group (ELK4, ELK1, SPI1, ETS1, ETS2) induces expression of FOS, EGR1, FOSL1 and EGR2.
* TCF3 induces expression of POLB, LCK, BAX and CDKN2C.

Genes:
* ANAPC13 (105288252): anaphase-promoting complex subunit 13 [K12456]
* CDKN1A (105288383): cyclin-dependent kinase inhibitor 1 [K06625]
* TSPO2 (105288413): translocator protein 2 [K05770]
* CCND3 (105288434): G1/S-specific cyclin-D3 [K10152]
* SRF (105288466): serum response factor isoform X1 [K04378]
* KAT2B (105288623): histone acetyltransferase KAT2B [K06062; EC 2.3.1.48]
* BUB1B (105288626): mitotic checkpoint serine/threonine-protein kinase BUB1 beta [K06637; EC 2.7.11.1]
* B2M (105288712): beta-2-microglobulin isoform X2 [K08055]
* ANAPC16 (105288830): anaphase-promoting complex subunit 16 [K25229]
* ADCY5 (105288850): adenylate cyclase type 5 [K08045; EC 4.6.1.1]
* PPP3CB (105288852): serine/threonine-protein phosphatase 2B catalytic subunit beta isoform isoform X1 [K04348; EC 3.1.3.16]
* VDAC2 (105288878): voltage-dependent anion-selective channel protein 2 [K15040]
* MAPK8 (105288933): mitogen-activated protein kinase 8 isoform X1 [K04440; EC 2.7.11.24]
* PRKACB (105289063): cAMP-dependent protein kinase catalytic subunit beta isoform X1 [K04345; EC 2.7.11.11]
* ANAPC5 (105289203): anaphase-promoting complex subunit 5 isoform X2 [K03352]
* ANAPC7 (105289208): anaphase-promoting complex subunit 7 isoform X1 [K03354]
* MAPK1 (105289326): mitogen-activated protein kinase 1 isoform X2 [K04371; EC 2.7.11.24]
* TBPL1 (105289485): TATA box-binding protein-like protein 1 [K03120]
* MAPK10 (105289628): mitogen-activated protein kinase 10 [K04440; EC 2.7.11.24]
* ADCY3 (105289813): adenylate cyclase type 3 [K08043; EC 4.6.1.1]
* PTTG1 (105289893): securin isoform X1 [K06635]
* SPI1 (105290035): transcription factor PU.1 [K09438]
* CREB3L1 (105290070): cyclic AMP-responsive element-binding protein 3-like protein 1 isoform X1 [K09048]
* ATF2 (105290195): cyclic AMP-dependent transcription factor ATF-2 [K04450]
* E2F2 (105290449): transcription factor E2F2 isoform X1 [K09389]
* LCK (105290574): tyrosine-protein kinase Lck isoform X1 [K05856; EC 2.7.10.2]
* GPS2 (105291202): G protein pathway suppressor 2 [K15307]
* TP53 (105291226): cellular tumor antigen p53 isoform X1 [K04451]
* MAP2K4 (105291271): dual specificity mitogen-activated protein kinase kinase 4 isoform X4 [K04430; EC 2.7.12.2]
* ANAPC10 (105291562): anaphase-promoting complex subunit 10 isoform X1 [K03357]
* CREB3L2 (105291624): cyclic AMP-responsive element-binding protein 3-like protein 2 [K09048]
* ADCY7 (105292087): adenylate cyclase type 7 isoform X1 [K08047; EC 4.6.1.1]
* SMAD4 (105292297): mothers against decapentaplegic homolog 4 isoform X1 [K04501]
* TGFBR2 (105292451): TGF-beta receptor type-2 isoform X1 [K04388; EC 2.7.11.30]
* MYC (105292561): myc proto-oncogene protein [K04377]
* CDC26 (105292626): anaphase-promoting complex subunit CDC26 [K03359]
* SMAD2 (105292640): mothers against decapentaplegic homolog 2 isoform X3 [K04500]
* NFKB1 (105293029): nuclear factor NF-kappa-B p105 subunit isoform X1 [K02580]
* PPP3CA (105293031): serine/threonine-protein phosphatase 2B catalytic subunit alpha isoform isoform X1 [K04348; EC 3.1.3.16]
* PTEN (105293112): phosphatidylinositol 3,4,5-trisphosphate 3-phosphatase and dual-specificity protein phosphatase PTEN isoform X2 [K01110; EC 3.1.3.16, 3.1.3.48, 3.1.3.67]
* IL6 (105293152): interleukin-6 isoform X2 [K05405]
* 105293217: cyclic AMP-responsive element-binding protein 5 [K09047]
* CCND2 (105293261): G1/S-specific cyclin-D2 [K10151]
* CCNA1 (105293290): cyclin-A1 [K06627]
* SLC25A31 (105293469): ADP/ATP translocase 4 [K05863]
* 105293481: H-2 class I histocompatibility antigen, Q10 alpha chain-like isoform X3 [K06751]
* CSF2 (105293539): granulocyte-macrophage colony-stimulating factor [K05427]
* 105293597: LOW QUALITY PROTEIN: GTP-binding nuclear protein Ran-like [K07936]
* CDC23 (105293611): cell division cycle protein 23 homolog [K03355]
* EGR1 (105293621): early growth response protein 1 [K09203]
* TRRAP (105293636): transformation/transcription domain-associated protein [K08874]
* VDAC1 (105293648): voltage-dependent anion-selective channel protein 1 [K05862]
* E2F3 (105293923): transcription factor E2F3 isoform X1 [K06620]
* KRAS (105294059): GTPase KRas isoform X2 [K07827]
* CCNB2 (105294273): G2/mitotic-specific cyclin-B2 isoform X1 [K21770]
* TLN2 (105294314): talin-2 [K06271]
* 105294634: exportin-1 [K14290]
* SLC25A4 (105294703): ADP/ATP translocase 1 [K05863]
* ATR (105294975): serine/threonine-protein kinase ATR isoform X1 [K06640; EC 2.7.11.1]
* 105295516: ADP/ATP translocase 3-like [K05863]
* ANAPC4 (105295611): anaphase-promoting complex subunit 4 isoform X1 [K03351]
* BUB3 (105295681): mitotic checkpoint protein BUB3 [K02180]
* PPP3R1 (105295781): calcineurin subunit B type 1 [K06268]
* CD4 (105295953): T-cell surface glycoprotein CD4 [K06454]
* LTBR (105295976): tumor necrosis factor receptor superfamily member 3 isoform X3 [K03159]
* TNFRSF1A (105295979): tumor necrosis factor receptor superfamily member 1A [K03158]
* NFATC2 (105296040): nuclear factor of activated T-cells, cytoplasmic 2 isoform X1 [K17332]
* TGFB2 (105296163): transforming growth factor beta-2 isoform X1 [K13376]
* TGFBR1 (105296245): TGF-beta receptor type-1 isoform X1 [K04674; EC 2.7.11.30]
* PPP3R2 (105296266): calcineurin subunit B type 2 [K06268]
* FDPS (105296361): farnesyl pyrophosphate synthase isoform X1 [K00787; EC 2.5.1.1, 2.5.1.10]
* CRTC2 (105296392): CREB-regulated transcription coactivator 2 [K16333]
* CREB3L4 (105296460): cyclic AMP-responsive element-binding protein 3-like protein 4 [K09048]
* PPP3CC (105296533): serine/threonine-protein phosphatase 2B catalytic subunit gamma isoform isoform X1 [K04348; EC 3.1.3.16]
* NRAS (105296550): GTPase NRas isoform X1 [K07828]
* CRTC1 (105296583): CREB-regulated transcription coactivator 1 isoform X5 [K15309]
* PIK3R2 (105296605): phosphatidylinositol 3-kinase regulatory subunit beta [K02649]
* JAK3 (105296612): tyrosine-protein kinase JAK3 [K11218; EC 2.7.10.2]
* CHEK1 (105296813): serine/threonine-protein kinase Chk1 [K02216; EC 2.7.11.1]
* RANBP1 (105296840): ran-specific GTPase-activating protein isoform X1 [K15306]
* ETS1 (105296858): protein C-ets-1 [K02678]
* CDC20 (105297086): cell division cycle protein 20 homolog [K03363]
* 105297140: phosphatidylinositol 3-kinase regulatory subunit gamma isoform X1 [K02649]
* CDKN2C (105297173): cyclin-dependent kinase 4 inhibitor C [K06622]
* RELB (105297418): transcription factor RelB [K09253]
* ATM (105297463): serine-protein kinase ATM isoform X1 [K04728; EC 2.7.11.1]
* ADCY6 (105297518): adenylate cyclase type 6 isoform X1 [K08046; EC 4.6.1.1]
* MAP3K3 (105297731): mitogen-activated protein kinase kinase kinase 3 isoform X3 [K04421; EC 2.7.11.25]
* KAT5 (105297910): histone acetyltransferase KAT5 isoform X1 [K11304; EC 2.3.1.48]
* RELA (105297999): transcription factor p65 [K04735]
* FOSL1 (105298000): fos-related antigen 1 [K04502]
* TSPO (105298014): translocator protein isoform X1 [K05770]
* TNFRSF13C (105298032): tumor necrosis factor receptor superfamily member 13C [K05151]
* EP300 (105298051): histone acetyltransferase p300 isoform X1 [K04498; EC 2.3.1.48]
* ATF4 (105298070): cyclic AMP-dependent transcription factor ATF-4 [K04374]
* CD40 (105298191): tumor necrosis factor receptor superfamily member 5 isoform X1 [K03160]
* JAK1 (105298360): tyrosine-protein kinase JAK1 isoform X1 [K11217; EC 2.7.10.2]
* CREB1 (105298404): cyclic AMP-responsive element-binding protein 1 isoform X1 [K05870]
* CDKN2B (105298440): cyclin-dependent kinase 4 inhibitor B isoform X4 [K04685]
* ANAPC2 (105298601): anaphase-promoting complex subunit 2 [K03349]
* AKT3 (105298702): RAC-gamma serine/threonine-protein kinase isoform X1 [K04456; EC 2.7.11.1]
* IL1R2 (105298726): interleukin-1 receptor type 2 isoform X1 [K04387]
* IL1R1 (105298727): interleukin-1 receptor type 1 isoform X1 [K04386]
* EGR2 (105298813): E3 SUMO-protein ligase EGR2 isoform X1 [K12496]
* 105298947: anaphase-promoting complex subunit 11 [K03358]
* 105299169: mitotic spindle assembly checkpoint protein MAD2 [K02537]
* TGFB3 (105299206): transforming growth factor beta-3 [K13377]
* FOS (105299213): proto-oncogene c-Fos [K04379]
* MAP3K1 (105299360): mitogen-activated protein kinase kinase kinase 1 isoform X1 [K04416; EC 2.7.11.25]
* PIK3R1 (105299371): phosphatidylinositol 3-kinase regulatory subunit alpha isoform X3 [K02649]
* RAN (105299564): GTP-binding nuclear protein Ran [K07936]
* ADCY2 (105299581): adenylate cyclase type 2 [K08042; EC 4.6.1.1]
* IL2RG (105299605): cytokine receptor common subunit gamma [K05070]
* CANX (105299968): calnexin [K08054]
* MAPK9 (105299978): mitogen-activated protein kinase 9 isoform X1 [K04440; EC 2.7.11.24]
* RB1 (105300023): retinoblastoma-associated protein [K06618]
* 105300159: RAC-beta serine/threonine-protein kinase isoform X2 [K04456; EC 2.7.11.1]
* ZFP36 (105300168): mRNA decay activator protein ZFP36 [K15308]
* VENTX (105300389): homeobox protein VENTX [K09341]
* POLB (105300524): DNA polymerase beta [K02330; EC 2.7.7.7, 4.2.99.-]
* VDAC3 (105300538): voltage-dependent anion-selective channel protein 3 isoform X1 [K15041]
* ELK4 (105300663): ETS domain-containing protein Elk-4 [K04376]
* CHEK2 (105300942): serine/threonine-protein kinase Chk2 isoform X1 [K06641; EC 2.7.11.1]
* 105300960: HLA class II histocompatibility antigen, DQ alpha 2 chain-like [K06752]
* 105300961: HLA class II histocompatibility antigen, DQ beta 1 chain isoform X1 [K06752]
* 105300962: HLA class II histocompatibility antigen, DQ alpha 2 chain-like [K06752]
* 105300964: HLA class II histocompatibility antigen, DO beta chain [K06752]
* 105300969: HLA class II histocompatibility antigen, DM beta chain [K06752]
* 105300971: HLA class II histocompatibility antigen, DM alpha chain isoform X3 [K06752]
* 105300973: HLA class II histocompatibility antigen, DO alpha chain isoform X1 [K06752]
* 105301004: LOW QUALITY PROTEIN: DLA class II histocompatibility antigen, DR-1 beta chain-like [K06752]
* IKBKB (105301022): inhibitor of nuclear factor kappa-B kinase subunit beta [K07209; EC 2.7.11.10]
* 105301039: LOW QUALITY PROTEIN: HLA class II histocompatibility antigen, DP beta 1 chain [K06752]
* RANBP3 (105301101): ran-binding protein 3 [K15304]
* IL15 (105301205): interleukin-15 isoform X1 [K05433]
* ADCY8 (105301250): adenylate cyclase type 8 [K08048; EC 4.6.1.1]
* BAX (105301762): apoptosis regulator BAX isoform X1 [K02159]
* MSX1 (105301830): homeobox protein MSX-1 [K09341]
* IL2 (105302208): interleukin-2 [K05429]
* CCNA2 (105302217): cyclin-A2 [K06627]
* TCF3 (105302256): transcription factor E2-alpha [K09063]
* IKBKG (105302532): NF-kappa-B essential modulator [K07210]
* CDK2 (105302600): cyclin-dependent kinase 2 isoform X1 [K02206; EC 2.7.11.22]
* ESPL1 (105302660): separin isoform X1 [K02365; EC 3.4.22.49]
* CRTC3 (105302895): CREB-regulated transcription coactivator 3 isoform X1 [K16334]
* NRP1 (105303009): neuropilin-1 isoform X1 [K06724]
* NFATC1 (105303020): nuclear factor of activated T-cells, cytoplasmic 1 [K04446]
* ITGB2 (105303028): integrin beta-2 [K06464]
* ADCY9 (105303095): adenylate cyclase type 9 [K08049; EC 4.6.1.1]
* CREBBP (105303098): CREB-binding protein [K04498; EC 2.3.1.48]
* NFKBIA (105303182): NF-kappa-B inhibitor alpha [K04734]
* JUN (105303436): transcription factor AP-1 [K04448]
* CDC27 (105303447): cell division cycle protein 27 homolog isoform X5 [K03350]
* MAP3K14 (105303461): mitogen-activated protein kinase kinase kinase 14 [K04466; EC 2.7.11.25]
* ANAPC15 (105303659): anaphase-promoting complex subunit 15 isoform X2 [K25228]
* TBP (105303723): TATA-box-binding protein [K03120]
* AKT1 (105303899): RAC-alpha serine/threonine-protein kinase [K04456; EC 2.7.11.1]
* ANAPC1 (105303965): anaphase-promoting complex subunit 1 [K03348]
* SLC2A1 (105304017): solute carrier family 2, facilitated glucose transporter member 1 isoform X1 [K07299]
* XIAP (105304241): E3 ubiquitin-protein ligase XIAP [K04725; EC 2.3.2.27]
* E2F1 (105304277): transcription factor E2F1 [K17454]
* MAD1L1 (105304456): mitotic spindle assembly checkpoint protein MAD1 isoform X2 [K06679]
* ITGAL (105304532): integrin alpha-L isoform X1 [K05718]
* MAPK3 (105304566): mitogen-activated protein kinase 3 isoform X1 [K04371; EC 2.7.11.24]
* CHUK (105304619): inhibitor of nuclear factor kappa-B kinase subunit alpha isoform X1 [K04467; EC 2.7.11.10]
* CDC16 (105305089): cell division cycle protein 16 homolog isoform X1 [K03353]
* 105305274: HLA class II histocompatibility antigen, DR alpha chain [K06752]
* ATF6B (105305286): cyclic AMP-dependent transcription factor ATF-6 beta isoform X1 [K09049]
* TNF (105305325): tumor necrosis factor [K03156]
* LTA (105305326): lymphotoxin-alpha isoform X1 [K05468]
* 105305333: DLA class II histocompatibility antigen, DR-1 beta chain [K06752]
* 105305341: HLA class I histocompatibility antigen, B-14 alpha chain-like [K06751]
* ELK1 (105305461): ETS domain-containing protein Elk-1 isoform X1 [K04375]
* BCL2L1 (105305503): bcl-2-like protein 1 isoform X1 [K04570]
* SLC25A5 (105305546): ADP/ATP translocase 2 [K05863]
* ICAM1 (105305590): intercellular adhesion molecule 1 [K06490]
* NFATC3 (105305747): nuclear factor of activated T-cells, cytoplasmic 3 isoform X1 [K17333]
* VAC14 (105305833): protein VAC14 homolog isoform X1 [K15305]
* HRAS (105305933): GTPase HRas isoform X1 [K02833]
* DLG1 (105306273): disks large homolog 1 isoform X1 [K12076]
* KAT2A (105306301): histone acetyltransferase KAT2A isoform X1 [K06062; EC 2.3.1.48]
* 105306335: signal transducer and activator of transcription 5A-like [K11223]
* 105306336: signal transducer and activator of transcription 5B [K11224]
* CREB3 (105306466): cyclic AMP-responsive element-binding protein 3 isoform X1 [K09048]
* TLN1 (105306467): talin-1 [K06271]
* MAP2K2 (105306744): dual specificity mitogen-activated protein kinase kinase 2 [K04369; EC 2.7.12.2]
* CREB3L3 (105306745): cyclic AMP-responsive element-binding protein 3-like protein 3 [K09048]
* 105307128: G1/S-specific cyclin-D1 [K04503]
* CALR (105307175): calreticulin [K08057]
* PIK3CD (105307215): phosphatidylinositol 4,5-bisphosphate 3-kinase catalytic subunit delta isoform isoform X1 [K00922; EC 2.7.1.153]
* CDK4 (105307393): cyclin-dependent kinase 4 isoform X2 [K02089; EC 2.7.11.22]
* PIK3CA (105307575): phosphatidylinositol 4,5-bisphosphate 3-kinase catalytic subunit alpha isoform [K00922; EC 2.7.1.153]
* IL2RA (105307737): interleukin-2 receptor subunit alpha [K05068]
* IL15RA (105307744): interleukin-15 receptor subunit alpha [K05074]
* 105307874: anaphase-promoting complex subunit 10 [K03357]
* MSX2 (105307881): homeobox protein MSX-2 [K09341]
* TGFB1 (105307945): transforming growth factor beta-1 [K13375]
* 105308002: ADP/ATP translocase 3 [K05863]
* 105308299: adenylate cyclase type 1-like [K08041; EC 4.6.1.1]
* 105308400: exportin-1 [K14290]
* PRKACA (105308501): cAMP-dependent protein kinase catalytic subunit alpha [K04345; EC 2.7.11.11]
* CCNE2 (105308799): G1/S-specific cyclin-E2 isoform X1 [K06626]
* PIK3CB (105308956): phosphatidylinositol 4,5-bisphosphate 3-kinase catalytic subunit beta isoform isoform X2 [K00922; EC 2.7.1.153]
* ETS2 (105309020): protein C-ets-2 [K21932]
* TBPL2 (105309091): TATA box-binding protein-like protein 2 [K03120]
* 105309227: HLA class II histocompatibility antigen, DR beta 5 chain-like [K06752]
* CD3E (105309263): T-cell surface glycoprotein CD3 epsilon chain [K06451]
* ADCY4 (105309400): adenylate cyclase type 4 [K08044; EC 4.6.1.1]
* NFATC4 (105309403): nuclear factor of activated T-cells, cytoplasmic 4 [K17334]
* 105309601: patr class I histocompatibility antigen, A-2 alpha chain-like [K06751]
* NFKB2 (105309663): nuclear factor NF-kappa-B p100 subunit isoform X1 [K04469]
* SMAD3 (105309746): mothers against decapentaplegic homolog 3 [K23605]
* MAP2K1 (105309827): dual specificity mitogen-activated protein kinase kinase 1 isoform X1 [K04368; EC 2.7.12.2]
* 105309848: HLA class I histocompatibility antigen, B-38 alpha chain-like isoform X2 [K06751]
* 105309856: matrilysin [K01397; EC 3.4.24.23]
* 105309864: HLA class I histocompatibility antigen, B-54 alpha chain-like [K06751]
* 105310129: HLA class I histocompatibility antigen, B-40 alpha chain-like [K06751]
* CD3D (105310192): T-cell surface glycoprotein CD3 delta chain [K06450]
* CD3G (105310193): T-cell surface glycoprotein CD3 gamma chain [K06452]
* 105310204: SLA class II histocompatibility antigen, DQ haplotype D alpha chain-like [K06752]
* 105310338: HLA class II histocompatibility antigen, DQ beta 1 chain-like [K06752]
* NFYB (105310778): nuclear transcription factor Y subunit beta isoform X1 [K08065]
* 105311216: cyclin-dependent kinase inhibitor 2B [K04685]
* IL2RB (105311493): interleukin-2 receptor subunit beta isoform X1 [K05069]
* 105311725: HLA class I histocompatibility antigen, B-54 alpha chain-like [K06751]

Compounds on the reference map, across all species:
Hydrogen peroxide; Calcium cation; Potassium cation; 3',5'-Cyclic AMP; Phosphatidylinositol-3,4,5-trisphosphate

Diseases:
* Adult T-cell leukemia (H00009)

Related pathways:
* Nucleocytoplasmic transport; MAPK signaling pathway; NF-kappa B signaling pathway; Cell cycle; p53 signaling pathway; PI3K-Akt signaling pathway; Apoptosis; TGF-beta signaling pathway; Antigen processing and presentation; T cell receptor signaling pathway; TNF signaling pathway
